MapMan bin: Protein translocation > nucleus > nucleocytoplasmic transport > cargo receptor activities > export karyopherin (XPO1)
Species: Allium sativum
Database: MapMan bin assignment (PLAZA 5.0)
Identifier: 23.5.1.2.9
Parent bin: Protein translocation > nucleus > nucleocytoplasmic transport > cargo receptor activities

Genes assigned to this bin (3):
- Asa6G03318
- Asa8G02029
- Asa4G00895
